A KEGG organism pathway
Organism: Coturnix japonica (Japanese quail) (Eukaryotes > Animals > Birds > Galliformes)
Derived from the reference map by orthology, which does not show that the pathway is active here.

## Reaction sequence 1
Step 1: L-Lysine => N6-(L-1,3-Dicarboxypropyl)-L-lysine. N6-(L-1,3-Dicarboxypropyl)-L-lysine + NADP+ + H2O <=> L-Lysine + 2-Oxoglutarate + NADPH + H+ (R00716, EC 1.5.1.8). Catalysed by alpha-aminoadipic semialdehyde synthase: AASS (107308784).
Step 2: N6-(L-1,3-Dicarboxypropyl)-L-lysine <=> L-2-Aminoadipate 6-semialdehyde. N6-(L-1,3-Dicarboxypropyl)-L-lysine + NAD+ + H2O <=> L-Glutamate + L-2-Aminoadipate 6-semialdehyde + NADH + H+ (R02313, EC 1.5.1.9). Catalysed by alpha-aminoadipic semialdehyde synthase: AASS.
Step 3: L-2-Aminoadipate 6-semialdehyde => L-2-Aminoadipate. L-2-Aminoadipate 6-semialdehyde + NAD+ + H2O <=> L-2-Aminoadipate + NADH + H+ (R03102, EC 1.2.1.31). Catalysed by aldehyde dehydrogenase family 7 member A1: ALDH7A1 (107306701). Alternatively: L-2-Aminoadipate 6-semialdehyde + NADP+ + H2O <=> L-2-Aminoadipate + NADPH + H+ (R03103, EC 1.2.1.31). Catalysed by aldehyde dehydrogenase family 7 member A1: ALDH7A1.
Step 4: L-2-Aminoadipate <=> 2-Oxoadipate. L-2-Aminoadipate + 2-Oxoglutarate <=> 2-Oxoadipate + L-Glutamate (R01939, EC 2.6.1.39). Catalysed by kynurenine/2-aminoadipate aminotransferase: AADAT (107313054).
Step 5: 2-Oxoadipate + Enzyme N6-(lipoyl)lysine => [Dihydrolipoyllysine-residue succinyltransferase] S-glutaryldihydrolipoyllysine. 2-Oxoadipate + Enzyme N6-(lipoyl)lysine <=> [Dihydrolipoyllysine-residue succinyltransferase] S-glutaryldihydrolipoyllysine + CO2 (R01940, EC 1.2.4.-). Catalysed by 2-oxoadipate dehydrogenase E1 component: DHTKD1 (107317305). Alternatively: 2-Oxoadipate + Thiamin diphosphate <=> 4-Carboxy-1-hydroxybutyryl-ThPP + CO2 (R13166, EC 1.2.4.-). Catalysed by 2-oxoadipate dehydrogenase E1 component: DHTKD1. Then: 4-Carboxy-1-hydroxybutyryl-ThPP + Enzyme N6-(lipoyl)lysine <=> [Dihydrolipoyllysine-residue succinyltransferase] S-glutaryldihydrolipoyllysine + Thiamin diphosphate (R13167, EC 1.2.4.-). Catalysed by 2-oxoadipate dehydrogenase E1 component: DHTKD1.
Step 6: [Dihydrolipoyllysine-residue succinyltransferase] S-glutaryldihydrolipoyllysine => Glutaryl-CoA. Glutaryl-CoA + Enzyme N6-(dihydrolipoyl)lysine <=> CoA + [Dihydrolipoyllysine-residue succinyltransferase] S-glutaryldihydrolipoyllysine (R02571, EC 2.3.1.61). Catalysed by 2-oxoglutarate dehydrogenase E2 component (dihydrolipoamide succinyltransferase): DLST (107315097).
  Alternative to steps 5-6: 2-Oxoadipate => Glutaryl-CoA. 2-Oxoadipate + CoA + NAD+ <=> Glutaryl-CoA + CO2 + NADH + H+ (R01933, EC 1.2.1.-). Catalysed by dihydrolipoyl dehydrogenase: DLD (107307966); 2-oxoglutarate dehydrogenase E2 component (dihydrolipoamide succinyltransferase): DLST; 2-oxoadipate dehydrogenase E1 component: DHTKD1.
Step 7: New starting compound: Enzyme N6-(dihydrolipoyl)lysine => Enzyme N6-(lipoyl)lysine. Enzyme N6-(dihydrolipoyl)lysine + NAD+ <=> Enzyme N6-(lipoyl)lysine + NADH + H+ (R07618, EC 1.8.1.4). Catalysed by dihydrolipoyl dehydrogenase: DLD.
Step 8: From the product of step 6: Glutaryl-CoA => Crotonoyl-CoA. Glutaryl-CoA + Electron-transferring flavoprotein <=> Crotonoyl-CoA + Reduced electron-transferring flavoprotein + CO2 (R02488, EC 1.3.8.6). Catalysed by glutaryl-CoA dehydrogenase: GCDH (107307158).
Step 9: Crotonoyl-CoA => (S)-3-Hydroxybutanoyl-CoA. (S)-3-Hydroxybutanoyl-CoA <=> Crotonoyl-CoA + H2O (R03026, EC 4.2.1.17). Catalysed by enoyl-CoA hydratase: ECHS1 (107315631); enoyl-CoA hydratase / 3-hydroxyacyl-CoA dehydrogenase / 3,2-trans-enoyl-CoA isomerase: EHHADH (107317934); enoyl-CoA hydratase / long-chain 3-hydroxyacyl-CoA dehydrogenase: HADHA (107312378).
Step 10: (S)-3-Hydroxybutanoyl-CoA <=> Acetoacetyl-CoA. (S)-3-Hydroxybutanoyl-CoA + NAD+ <=> Acetoacetyl-CoA + NADH + H+ (R01975, EC 1.1.1.35). Catalysed by 3-hydroxyacyl-CoA dehydrogenase: HADH (107313259); enoyl-CoA hydratase / 3-hydroxyacyl-CoA dehydrogenase / 3,2-trans-enoyl-CoA isomerase: EHHADH.

## Further reactions
  Acetoacetyl-CoA => Acetyl-CoA. 2 Acetyl-CoA <=> CoA + Acetoacetyl-CoA (R00238, EC 2.3.1.9). Catalysed by acetyl-CoA C-acetyltransferase: ACAT1 (107308371), ACAT2 (107311511).
  L-Pipecolate => (S)-2,3,4,5-Tetrahydropyridine-2-carboxylate. L-Pipecolate + Oxygen <=> (S)-2,3,4,5-Tetrahydropyridine-2-carboxylate + Hydrogen peroxide (R02204, EC 1.5.3.7). Catalysed by sarcosine oxidase / L-pipecolate oxidase: PIPOX (107322645).
  Protein lysine => Procollagen 5-hydroxy-L-lysine. Protein lysine + 2-Oxoglutarate + Oxygen <=> Procollagen 5-hydroxy-L-lysine + Succinate + CO2 (R03376, EC 1.14.11.4). Catalysed by procollagen-lysine,2-oxoglutarate 5-dioxygenase 1: PLOD1 (107323370); procollagen-lysine,2-oxoglutarate 5-dioxygenase 2: PLOD2 (107318094).
  Procollagen 5-hydroxy-L-lysine => 5-(D-Galactosyloxy)-L-lysine-procollagen. UDP-alpha-D-galactose + Procollagen 5-hydroxy-L-lysine <=> UDP + 5-(D-Galactosyloxy)-L-lysine-procollagen (R03380, EC 2.4.1.50). Catalysed by collagen beta-1,O-galactosyltransferase: 107307504, COLGALT2 (107317303).
  L-Hydroxylysine => 5-Phosphooxy-L-lysine. GTP + L-Hydroxylysine <=> GDP + 5-Phosphooxy-L-lysine (R03378, EC 2.7.1.81). Catalysed by hydroxylysine kinase: HYKK (107318567).
  5-Phosphooxy-L-lysine => L-2-Aminoadipate 6-semialdehyde. 5-Phosphooxy-L-lysine + H2O <=> L-2-Aminoadipate 6-semialdehyde + Ammonia + Orthophosphate (R10270, EC 4.2.3.134). Catalysed by 5-phosphonooxy-L-lysine phospho-lyase: PHYKPL (107320110).
  Protein lysine => Protein N6-methyl-L-lysine. Protein lysine + S-Adenosyl-L-methionine <=> Protein N6-methyl-L-lysine + S-Adenosyl-L-homocysteine (R03875, EC 2.1.1.354, 2.1.1.355, 2.1.1.356, 2.1.1.357, 2.1.1.359, 2.1.1.360, 2.1.1.361, 2.1.1.364, 2.1.1.367, 2.1.1.370, 2.1.1.371, 2.1.1.60). Catalysed by [histone H3]-lysine9 N-methyltransferase (ecotropic virus integration site 1 protein): MECOM (107318330); [histone H3]-lysine4 N-trimethyltransferase ASH1L: ASH1L (107324503); [histone H3]-lysine4 N-trimethyltransferase MLL1: KMT2A (107324133); [histone H3]-lysine4 N-trimethyltransferase MLL2: KMT2D (107325738); [histone H3]-lysine4 N-trimethyltransferase MLL3: KMT2C (107308762); [histone H3]-lysine4 N-trimethyltransferase MLL5: KMT2E (107325180); [histone H3]-lysine9 N-trimethyltransferase SUV39H: SUV39H1 (107307203), SUV39H2 (107319605); [histone H3]-lysine9 N-trimethyltransferase EHMT: EHMT1 (107321652); [histone H3]-lysine4 N-trimethyltransferase SETD1: SETD1B (107321274); [histone H3]-lysine36 N-trimethyltransferase: SETD2 (107308808); [histone H3]-lysine36 N-dimethyltransferase NSD2: NSD2 (107313892); [histone H3]-lysine4 N-dimethyltransferase / [histone H3]-lysine27 N-dimethyltransferase: NSD3 (107323733); [histone H3]-lysine4/36 N-trimethyltransferase SMYD: SMYD1 (107314020), SMYD2 (107311083), SMYD3 (107311243); [histone H3]-lysine79 N-trimethyltransferase: DOT1L (107325391); [histone H4]-lysine20 N-methyltransferase SETD8: KMT5A (107321176); [histone H3]-lysine27 N-trimethyltransferase EZH2: EZH2 (107309835); [histone H3]-lysine4 N-methyltransferase: SETD7 (107313101); [histone H3]-lysine9 N-trimethyltransferase PRDM2: PRDM2 (107323354); [histone H3]-lysine36 N-dimethyltransferase SETMAR: 107319934; [histone H3]-lysine36 N-dimethyltransferase NSD1: NSD1 (107320315); [histone H3]-lysine27 N-trimethyltransferase EZH1: EZH1 (107325326); [histone H3]-lysine9 N-trimethyltransferase SETDB2: SETDB2 (107308162); calmodulin-lysine N-methyltransferase: CAMKMT (107311146); [histone H4]-lysine20 N-methyltransferase PRDM6: PRDM6 (107306730); [histone H3]-lysine9 N-methyltransferase: PRDM16 (107323435).
  Protein N6-methyl-L-lysine => Protein N6,N6-dimethyl-L-lysine. S-Adenosyl-L-methionine + Protein N6-methyl-L-lysine <=> S-Adenosyl-L-homocysteine + Protein N6,N6-dimethyl-L-lysine (R04866, EC 2.1.1.354, 2.1.1.355, 2.1.1.356, 2.1.1.357, 2.1.1.359, 2.1.1.360, 2.1.1.362, 2.1.1.370, 2.1.1.371, 2.1.1.60). Catalysed by [histone H3]-lysine4 N-trimethyltransferase ASH1L: ASH1L; [histone H3]-lysine4 N-trimethyltransferase MLL1: KMT2A; [histone H3]-lysine4 N-trimethyltransferase MLL2: KMT2D; [histone H3]-lysine4 N-trimethyltransferase MLL3: KMT2C; [histone H3]-lysine4 N-trimethyltransferase MLL5: KMT2E; [histone H3]-lysine9 N-trimethyltransferase SUV39H: SUV39H1, SUV39H2; [histone H3]-lysine9 N-trimethyltransferase EHMT: EHMT1; [histone H3]-lysine4 N-trimethyltransferase SETD1: SETD1B; [histone H3]-lysine36 N-trimethyltransferase: SETD2; [histone H3]-lysine36 N-dimethyltransferase NSD2: NSD2; [histone H3]-lysine4 N-dimethyltransferase / [histone H3]-lysine27 N-dimethyltransferase: NSD3; [histone H3]-lysine4/36 N-trimethyltransferase SMYD: SMYD1, SMYD2, SMYD3; [histone H3]-lysine79 N-trimethyltransferase: DOT1L; [histone H4]-N-methyl-L-lysine20 N-methyltransferase: KMT5C (107307235), KMT5B (107314523); [histone H3]-lysine27 N-trimethyltransferase EZH2: EZH2; [histone H3]-lysine9 N-trimethyltransferase PRDM2: PRDM2; [histone H3]-lysine36 N-dimethyltransferase SETMAR: 107319934; [histone H3]-lysine36 N-dimethyltransferase NSD1: NSD1; [histone H3]-lysine27 N-trimethyltransferase EZH1: EZH1; [histone H3]-lysine9 N-trimethyltransferase SETDB2: SETDB2; calmodulin-lysine N-methyltransferase: CAMKMT.
  Protein N6,N6-dimethyl-L-lysine => Protein N6,N6,N6-trimethyl-L-lysine. S-Adenosyl-L-methionine + Protein N6,N6-dimethyl-L-lysine <=> S-Adenosyl-L-homocysteine + Protein N6,N6,N6-trimethyl-L-lysine (R04867, EC 2.1.1.354, 2.1.1.355, 2.1.1.356, 2.1.1.359, 2.1.1.360, 2.1.1.366, 2.1.1.60). Catalysed by [histone H3]-lysine4 N-trimethyltransferase ASH1L: ASH1L; [histone H3]-lysine4 N-trimethyltransferase MLL1: KMT2A; [histone H3]-lysine4 N-trimethyltransferase MLL2: KMT2D; [histone H3]-lysine4 N-trimethyltransferase MLL3: KMT2C; [histone H3]-lysine4 N-trimethyltransferase MLL5: KMT2E; [histone H3]-lysine9 N-trimethyltransferase SUV39H: SUV39H1, SUV39H2; [histone H3]-lysine9 N-trimethyltransferase EHMT: EHMT1; [histone H3]-N6,N6-dimethyl-lysine9 N-methyltransferase: SETDB1 (107324577); [histone H3]-lysine4 N-trimethyltransferase SETD1: SETD1B; [histone H3]-lysine36 N-trimethyltransferase: SETD2; [histone H3]-lysine36 N-dimethyltransferase NSD2: NSD2; [histone H3]-lysine4 N-dimethyltransferase / [histone H3]-lysine27 N-dimethyltransferase: NSD3; [histone H3]-lysine4/36 N-trimethyltransferase SMYD: SMYD1, SMYD2, SMYD3; [histone H3]-lysine79 N-trimethyltransferase: DOT1L; [histone H3]-lysine27 N-trimethyltransferase EZH2: EZH2; [histone H3]-lysine9 N-trimethyltransferase PRDM2: PRDM2; [histone H3]-lysine36 N-dimethyltransferase NSD1: NSD1; [histone H3]-lysine27 N-trimethyltransferase EZH1: EZH1; [histone H3]-lysine9 N-trimethyltransferase SETDB2: SETDB2; calmodulin-lysine N-methyltransferase: CAMKMT.
  N6,N6,N6-Trimethyl-L-lysine => (3S)-3-Hydroxy-N6,N6,N6-trimethyl-L-lysine. N6,N6,N6-Trimethyl-L-lysine + 2-Oxoglutarate + Oxygen <=> (3S)-3-Hydroxy-N6,N6,N6-trimethyl-L-lysine + Succinate + CO2 (R03451, EC 1.14.11.8). Catalysed by trimethyllysine dioxygenase: TMLHE (107312861).
  4-Trimethylammoniobutanal => 4-Trimethylammoniobutanoate. 4-Trimethylammoniobutanal + NAD+ + H2O <=> 4-Trimethylammoniobutanoate + NADH + H+ (R03283, EC 1.2.1.3, 1.2.1.47). Catalysed by aldehyde dehydrogenase (NAD+): ALDH2 (107321157), ALDH3A2 (107322396); aldehyde dehydrogenase family 9 member A1: ALDH9A1 (107317241); aldehyde dehydrogenase family 7 member A1: ALDH7A1.
  4-Trimethylammoniobutanoate => Carnitine. 4-Trimethylammoniobutanoate + 2-Oxoglutarate + Oxygen <=> Carnitine + Succinate + CO2 (R02397, EC 1.14.11.1). Catalysed by gamma-butyrobetaine dioxygenase: BBOX1 (107314364).

The pathway described above: Lysine degradation - Coturnix japonica (Japanese quail)
KEGG pathway cjo00310
Class: Metabolism > Amino acid metabolism

## Modules complete in this genome
  Lysine degradation, lysine => saccharopine => acetoacetyl-CoA (M00032)
